Organism: Micromonospora inositola. Proteins placed by automatic annotation (unreviewed entries).

Other members. Genes: efp (GA0070613_5807, A0A1C5JYG0)

Pathway: polypeptide chain elongation (protein biosynthesis) in Micromonospora inositola.
